Pathway: Valine, leucine and isoleucine biosynthesis - Rufibacter sp. DG15C
KEGG pathway rud00290
Organism: Rufibacter sp. DG15C (Prokaryotes > Bacteria > Bacteroidota > Rufibacter)
Projected from a reference pathway through KEGG orthologs, so not all of it need apply to this organism.
Class: Metabolism > Amino acid metabolism

## Reactions
3-Methyl-2-oxobutanoic acid => L-Valine. L-Valine + 2-Oxoglutarate <=> 3-Methyl-2-oxobutanoic acid + L-Glutamate (R01214, EC 2.6.1.42). Catalysed by branched-chain amino acid aminotransferase: TH61_01930, TH61_12575.
(S)-3-Methyl-2-oxopentanoic acid => L-Isoleucine. L-Isoleucine + 2-Oxoglutarate <=> (S)-3-Methyl-2-oxopentanoic acid + L-Glutamate (R02199, EC 2.6.1.42). Catalysed by branched-chain amino acid aminotransferase: TH61_01930, TH61_12575.
3-Methyl-2-oxobutanoic acid => L-Valine. L-Valine + H2O + NAD+ <=> 3-Methyl-2-oxobutanoic acid + Ammonia + NADH + H+ (R01434, EC 1.4.1.9). Catalysed by leucine dehydrogenase: TH61_07075.
(S)-3-Methyl-2-oxopentanoic acid => L-Isoleucine. L-Isoleucine + NAD+ + H2O <=> (S)-3-Methyl-2-oxopentanoic acid + Ammonia + NADH + H+ (R02196, EC 1.4.1.9). Catalysed by leucine dehydrogenase: TH61_07075.
L-Leucine <=> 4-Methyl-2-oxopentanoate. L-Leucine + H2O + NAD+ <=> 4-Methyl-2-oxopentanoate + Ammonia + NADH + H+ (R01088, EC 1.4.1.9). Catalysed by leucine dehydrogenase: TH61_07075.
L-Leucine <=> 4-Methyl-2-oxopentanoate. L-Leucine + 2-Oxoglutarate <=> 4-Methyl-2-oxopentanoate + L-Glutamate (R01090, EC 2.6.1.42). Catalysed by branched-chain amino acid aminotransferase: TH61_01930, TH61_12575.
